# Lipid metabolism > fatty acid biosynthesis > citrate shuttle > MPC pyruvate carrier complex > component MPC2

Organism: Beta vulgaris
Source: MapMan bin assignment (PLAZA 5.0)

Genes assigned to this bin (2):
- EL10Ac4g07697
- EL10Ac8g20171

Identifier: 5.1.1.5.2
Parent bin: Lipid metabolism > fatty acid biosynthesis > citrate shuttle > MPC pyruvate carrier complex
